MapMan bin: Protein modification > hydroxylation > prolyl hydroxylase
Species: Brachypodium distachyon
Database: MapMan bin assignment (PLAZA 5.0)
Identifier: 18.9.1
Parent bin: Protein modification > hydroxylation

Genes assigned to this bin (8):
LOC100831227, LOC100831521, LOC100832458, LOC100832694, LOC100834813, LOC100835020, LOC100835342, LOC100843006
